MapMan bin: RNA biosynthesis > transcriptional regulation > transcriptional co-regulator (OFP)
Species: Cucumis sativus
Database: MapMan bin assignment (MapMan store resource 536)
Identifier: 15.5.54
Parent bin: RNA biosynthesis > transcriptional regulation

Genes assigned to this bin (20):
- csav3_1g015160
- csav3_1g024220
- csav3_2g002260
- csav3_2g028590
- csav3_3g013290
- csav3_3g033200
- csav3_3g037710
- csav3_3g037720
- csav3_4g005140
- csav3_4g027080
- csav3_5g035260
- csav3_6g004380
- csav3_6g040950
- csav3_6g040960
- csav3_6g048660
- csav3_6g051110
- csav3_7g022480
- csav3_7g027990
- csav3_7g033180
- csav3_ung232210
